Dmbt1
Organism: Mus musculus (translated from human by orthology)
Identifier: A0A140LI59

Regulation collected from pathway and interaction resources:
- Esr2 (Estrogen receptor beta) induces transcription of Dmbt1 [HTRI, HTRIdb, DoRothEA confidence D; PMID 20034404]
- Binding partners, no direction known: Sftpd [BioGRID, HINT, HPRD, InnateDB, Lit-BM-17; PMID 9153228, 10101009]